Disease: amyotrophic lateral sclerosis type 20
Species: Mus musculus
Database: Rat Genome Database disease ontology annotations
Description: An amyotrophic lateral sclerosis with juvenile onset that has material basis in mutation in the HNRNPA1 gene on chromosome 12.
Identifier: DOID:0060211
Synonyms: ALS20; amyotrophic lateral sclerosis 20
Parent terms: is a amyotrophic lateral sclerosis
Evidence codes: ISO sequence orthology

Genes annotated directly (1):
- Hnrnpa1 (heterogeneous nuclear ribonucleoprotein A1): ISO from OMIM; ISO from ClinVar PMID:25741868
